EMBL GEMs Deinococcus apachensis DSM 19763: Transport
Organism: Deinococcus apachensis DSM 19763
67 reactions and 46 genes.
The model file names no subsystems; reactions are grouped by the subsystem or pathway that their identifiers have in BiGG, VMH, KEGG or MetaCyc, so a group may be only a fragment of its pathway.

1. 2  hydroxymethyl phenol transport inout via proton symport
   H+ [extracellular space] + 2 Hydroxymethyl phenol [extracellular space] <-> H+ [cytosol] + 2 Hydroxymethyl phenol [cytosol]

2. 2 Phosphoglycolate transport inout via proton symport
   H+ [extracellular space] + 2-Phosphoglycolate [extracellular space] <-> 2-Phosphoglycolate [cytosol] + H+ [cytosol]

3. 3  AMP transport inout via proton symport
   3'-AMP [extracellular space] + H+ [extracellular space] <-> H+ [cytosol] + 3'-AMP [cytosol]

4. 3  CMP transport in via proton symport
   3'-cmp [extracellular space] + H+ [extracellular space] <-> H+ [cytosol] + 3'-cmp [cytosol]

5. Guanosine 3  phsophate transport inout via proton symport
   3'-GMP [extracellular space] + H+ [extracellular space] <-> H+ [cytosol] + 3'-GMP [cytosol]

6. 3  UMP transport in via proton symport
   3'-UMP [extracellular space] + H+ [extracellular space] <-> H+ [cytosol] + 3'-UMP [cytosol]

7. L-alanine transport via ABC system
   ATP [cytosol] + H2O [cytosol] + L-Alanine [extracellular space] -> ADP [cytosol] + L-Alanine [cytosol] + H+ [cytosol] + Phosphate [cytosol]
   Genes: WP_019584897.1 and WP_019585587.1 and WP_019585588.1 and WP_019585590.1 and WP_051086920.1

8. L-arabinose transport via ABC system, EC 3.6.3.17
   ATP [cytosol] + H2O [cytosol] + L-Arabinose [extracellular space] -> ADP [cytosol] + L-Arabinose [cytosol] + H+ [cytosol] + Phosphate [cytosol]
   Genes: WP_019586720.1 or (WP_019584754.1 and WP_019586719.1 and WP_019587294.1)

9. Arbutin transport via PEPPyr PTS
   Phosphoenolpyruvate [cytosol] + Arbutin [extracellular space] -> Arbutin 6-phosphate [cytosol] + Pyruvate [cytosol]

10. Butanesulfonate transport via ABC system
   ATP [cytosol] + H2O [cytosol] + Butanesulfonate [extracellular space] -> ADP [cytosol] + H+ [cytosol] + Phosphate [cytosol] + Butanesulfonate [cytosol]

11. Calcium transport inout via proton antiporter
   Calcium [cytosol] + H+ [extracellular space] <-> H+ [cytosol] + Calcium [extracellular space]
   Genes: WP_019587553.1

12. Cadmium transport out via ABC system, EC 3.6.3.46
   ATP [cytosol] + Cadmium [cytosol] + H2O [cytosol] -> ADP [cytosol] + H+ [cytosol] + Phosphate [cytosol] + Cadmium [extracellular space]

13. Oligo-cellulose (6) transport via ABC system
   ATP [cytosol] + H2O [cytosol] + Cellulose (n=6 repeating units) [extracellular space] -> ADP [cytosol] + H+ [cytosol] + Phosphate [cytosol] + Cellulose (n=6 repeating units) [cytosol]

14. Cellobiose transport via PEP:Pyr PTS
   Phosphoenolpyruvate [cytosol] + Cellobiose [extracellular space] -> Pyruvate [periplasm] + 6pgg c [cytosol]

15. Choline transport via ABC system
   ATP [cytosol] + H2O [cytosol] + Choline [extracellular space] -> ADP [cytosol] + Choline [cytosol] + H+ [cytosol] + Phosphate [cytosol]
   Genes: WP_019588481.1 and WP_019588482.1 and WP_019588483.1 and WP_026332609.1

16. Citrate transport in via Ni complex
   Citrate [extracellular space] + H+ [extracellular space] + Nickel [extracellular space] -> Citrate [cytosol] + H+ [cytosol] + Nickel [cytosol]

17. Citrate transport in via Zn complex
   Citrate [extracellular space] + H+ [extracellular space] + Zinc [extracellular space] -> Citrate [cytosol] + H+ [cytosol] + Zinc [cytosol]

18. Cobalt (Co+2) transport via diffusion (extracellular to cytoplasm)
   Co2+ [cytosol] <-> Co2+ [extracellular space]
   Genes: WP_019588472.1

19. Dextrin transport in via proton symport
   H+ [extracellular space] + Dextrin [extracellular space] -> H+ [cytosol] + Dextrin [cytosol]

20. Ethanesulfonate transport via ABC system
   ATP [cytosol] + H2O [cytosol] + Ethanesulfonate [extracellular space] -> ADP [cytosol] + H+ [cytosol] + Phosphate [cytosol] + Ethanesulfonate [cytosol]

21. Iron (II) transport via ABC system
   ATP [cytosol] + H2O [cytosol] + Fe2+ [extracellular space] -> ADP [cytosol] + Fe2+ [cytosol] + H+ [cytosol] + Phosphate [cytosol]
   Genes: WP_019585420.1 or (WP_019585420.1 and WP_026332256.1)

22. D-fructose transport via PEP:Pyr PTS
   Phosphoenolpyruvate [cytosol] + D-Fructose [extracellular space] -> D-Fructose 1-phosphate [cytosol] + Pyruvate [cytosol]
   Genes: WP_019586438.1 and WP_019586440.1

23. D-fructose transport in via proton symport (periplasm)
   D-Fructose [periplasm] + H+ [periplasm] -> D-Fructose [cytosol] + H+ [cytosol]

24. D-galactose transport via ABC system, EC 3.6.3.17
   ATP [cytosol] + H2O [cytosol] + D-Galactose [extracellular space] -> ADP [cytosol] + D-Galactose [cytosol] + H+ [cytosol] + Phosphate [cytosol]
   Genes: WP_019587046.1 and WP_019587048.1 and WP_083939214.1

25. Galactitol transport via PEP:Pyr PTS
   Phosphoenolpyruvate [cytosol] + Galactitol [extracellular space] -> Galactitol 1-phosphate [cytosol] + Pyruvate [cytosol]

26. D-glucose transport via ABC system, EC 3.6.3.17
   ATP [cytosol] + H2O [cytosol] + D-Glucose [extracellular space] -> ADP [cytosol] + D-Glucose [cytosol] + H+ [cytosol] + Phosphate [cytosol]
   Genes: (WP_019584809.1 and WP_019586872.1 and WP_019586873.1) or (WP_019587046.1 and WP_019587048.1 and WP_083939214.1)

27. L-glutamine transport via ABC system, EC 3.6.3.21
   ATP [cytosol] + H2O [cytosol] + L-Glutamine [extracellular space] -> ADP [cytosol] + L-Glutamine [cytosol] + H+ [cytosol] + Phosphate [cytosol]
   Genes: WP_019584804.1 and WP_019584807.1 and WP_019588183.1

28. L-glutamate transport via ABC system, EC 3.6.3.21
   ATP [cytosol] + H2O [cytosol] + L-Glutamate [extracellular space] -> ADP [cytosol] + L-Glutamate [cytosol] + H+ [cytosol] + Phosphate [cytosol]
   Genes: WP_019586840.1 and WP_019587506.1

29. Glucan transport via ATP transporter
   ATP [cytosol] + H2O [cytosol] + Beta-1,3/1,4-glucan (Barley, n=6, Glc beta1->3,4 Glc) [extracellular space] -> ADP [cytosol] + H+ [cytosol] + Phosphate [cytosol] + Beta-1,3/1,4-glucan (Barley, n=6, Glc beta1->3,4 Glc) [cytosol]

30. Glucan transport via ATP transporter
   ATP [cytosol] + H2O [cytosol] + Beta-1,3/1,4-glucan (Barley, n=4, Glc beta1->3,4 Glc) [extracellular space] -> ADP [cytosol] + H+ [cytosol] + Phosphate [cytosol] + Beta-1,3/1,4-glucan (Barley, n=4, Glc beta1->3,4 Glc) [cytosol]

31. Glycine betaine transport via proton symport, reversible
   Glycine betaine [extracellular space] + H+ [extracellular space] <-> Glycine betaine [cytosol] + H+ [cytosol]

32. Sn-Glycerol 3-phosphate transport via ABC system, EC 3.6.3.20
   ATP [cytosol] + H2O [cytosol] + Glycerol 3-phosphate [extracellular space] -> ADP [cytosol] + Glycerol 3-phosphate [cytosol] + H+ [cytosol] + Phosphate [cytosol]
   Genes: WP_019586188.1 and WP_019587075.1 and WP_019587076.1

33. Glycerol transport via uniport (facilitated diffusion)
   Glycerol [extracellular space] -> Glycerol [cytosol]
   Genes: WP_019585080.1

34. Hexanesulfonate transport via ABC system
   ATP [cytosol] + H2O [cytosol] + Hexanesulfonate [extracellular space] -> ADP [cytosol] + H+ [cytosol] + Phosphate [cytosol] + Hexanesulfonate [cytosol]

35. Hydroquinone transport inout via proton symport
   H+ [extracellular space] + Hydroquinone [extracellular space] <-> H+ [cytosol] + Hydroquinone [cytosol]

36. Indoleacetaldehyde transport  extracellular
   Indole 3 acetaldehyde [cytosol] <-> Indole 3 acetaldehyde [extracellular space]

37. L-isoleucine transport via ABC system
   ATP [cytosol] + H2O [cytosol] + L-Isoleucine [extracellular space] -> ADP [cytosol] + H+ [cytosol] + L-Isoleucine [cytosol] + Phosphate [cytosol]
   Genes: WP_019584897.1 and WP_019585587.1 and WP_019585588.1 and WP_019585590.1 and WP_051086920.1

38. Inositol transport in via proton symport
   H+ [extracellular space] + Myo-Inositol [extracellular space] <-> H+ [cytosol] + Myo-Inositol [cytosol]
   Genes: WP_019584776.1

39. Isethionate transport via ABC system
   ATP [cytosol] + H2O [cytosol] + Isethionate [extracellular space] -> ADP [cytosol] + H+ [cytosol] + Phosphate [cytosol] + Isethionate [cytosol]

40. Lactose transport via ABC system (import)
   ATP [cytosol] + H2O [cytosol] + Lactose [extracellular space] -> ADP [cytosol] + H+ [cytosol] + Lactose [cytosol] + Phosphate [cytosol]
   Genes: (WP_019586187.1 and WP_019586648.1 and WP_051086951.1) or (WP_019586187.1 and WP_051086951.1 and WP_083939307.1)

41. L-leucine transport via ABC system
   ATP [cytosol] + H2O [cytosol] + L-Leucine [extracellular space] -> ADP [cytosol] + H+ [cytosol] + L-Leucine [cytosol] + Phosphate [cytosol]
   Genes: WP_019584897.1 and WP_019585587.1 and WP_019585588.1 and WP_019585590.1 and WP_051086920.1

42. Laminoribiose transport via ABC-transporter
   ATP [cytosol] + H2O [cytosol] + Laminaribiose [extracellular space] -> ADP [cytosol] + H+ [cytosol] + Phosphate [cytosol] + Laminaribiose [cytosol]
   Genes: WP_019587046.1 and WP_019587048.1 and WP_083939214.1

43. L lysine transport out via proton antiport reversible
   L-Lysine [cytosol] + H+ [extracellular space] -> H+ [cytosol] + L-Lysine [extracellular space]
   Genes: WP_019584769.1

44. Maltose transport via ABC system, EC 3.6.3.19
   ATP [cytosol] + H2O [cytosol] + Maltose [extracellular space] -> ADP [cytosol] + H+ [cytosol] + Maltose [cytosol] + Phosphate [cytosol]
   Genes: (WP_019584809.1 and WP_019586872.1 and WP_019586873.1) or (WP_019587046.1 and WP_019587048.1 and WP_083939214.1)

45. MALTHPabc
   ATP [cytosol] + H2O [cytosol] + Maltoheptaose [extracellular space] -> ADP [cytosol] + H+ [cytosol] + Maltoheptaose [cytosol] + Phosphate [cytosol]
   Genes: WP_019584809.1 and WP_019586872.1 and WP_019586873.1

46. Maltotriose transport via ABC system, EC 3.6.3
   ATP [cytosol] + H2O [cytosol] + Maltotriose [extracellular space] -> ADP [cytosol] + H+ [cytosol] + Maltotriose [cytosol] + Phosphate [cytosol]
   Genes: WP_019587046.1 and WP_019587048.1 and WP_083939214.1

47. Melibiose transport via ABC system (import)
   ATP [cytosol] + H2O [cytosol] + Melibiose [extracellular space] -> ADP [cytosol] + H+ [cytosol] + Melibiose [cytosol] + Phosphate [cytosol]
   Genes: WP_019587046.1 and WP_019587048.1 and WP_083939214.1

48. Magnesium transport via ABC system, EC 3.6.3.2
   ATP [cytosol] + H2O [cytosol] + Magnesium [extracellular space] -> ADP [cytosol] + H+ [cytosol] + Magnesium [cytosol] + Phosphate [cytosol]
   Genes: WP_019586487.1

49. Magnesium transport in/out via permease (no H+)
   Magnesium [extracellular space] -> Magnesium [cytosol]
   Genes: WP_019588472.1

50. Manganese transport in via proton symport
   H+ [extracellular space] + Mn2+ [extracellular space] -> H+ [cytosol] + Mn2+ [cytosol]
   Genes: WP_019585839.1

51. Nickel transport via ABC system, EC 3.6.3.24
   ATP [cytosol] + H2O [cytosol] + Nickel [extracellular space] -> ADP [cytosol] + H+ [cytosol] + Nickel [cytosol] + Phosphate [cytosol]

52. O-antigen unit (O5) translocase
   H+ [periplasm] + Undecaprenyl diphosphate galactose-rhamnose-mannose-abequose-acetyl [cytosol] -> H+ [cytosol] + Undecaprenyl diphosphate galactose-rhamnose-mannose-abequose-acetyl [periplasm]

53. O-antigen unit (O5) translocase
   Undecaprenyl diphosphate galactose-rhamnose-mannose-abequose-acetyl [periplasm] -> Undecaprenyl diphosphate galactose-rhamnose-mannose-abequose-acetyl [extracellular space]

54. Pdima translocase
   Phthiocerol dimycocerosate A (Mtb) [cytosol] -> Phthiocerol dimycocerosate A (Mtb) [extracellular space]

55. Phosphate transport via ABC system, EC 3.6.3.27
   ATP [cytosol] + H2O [cytosol] + Phosphate [extracellular space] -> ADP [cytosol] + H+ [cytosol] + 2 Phosphate [cytosol]
   Genes: WP_019588199.1

56. D-ribose transport via ABC system, EC 3.6.3.17
   ATP [cytosol] + H2O [cytosol] + D-Ribose [extracellular space] -> ADP [cytosol] + H+ [cytosol] + Phosphate [cytosol] + D-Ribose [cytosol]
   Genes: WP_019584809.1 and WP_019586872.1 and WP_019586873.1

57. Sulfur diffusion
   Sulfur [extracellular space] <-> Sulfur [cytosol]
   Genes: none (spontaneous)

58. Sucrose transport via PEP:Pyr PTS
   Phosphoenolpyruvate [cytosol] + Sucrose [extracellular space] -> Pyruvate [cytosol] + Sucrose 6-phosphate [cytosol]

59. Sulfoacetate transport via ABC system
   ATP [cytosol] + H2O [cytosol] + Sulfoacetate [extracellular space] -> ADP [cytosol] + H+ [cytosol] + Phosphate [cytosol] + Sulfoacetate [cytosol]

60. Trehalose  transport via ABC system
   ATP [cytosol] + H2O [cytosol] + Trehalose [extracellular space] -> ADP [cytosol] + H+ [cytosol] + Phosphate [cytosol] + Trehalose [cytosol]
   Genes: WP_019584809.1 and WP_019586872.1 and WP_019586873.1

61. Uracil transport in via proton symport
   H+ [extracellular space] + Uracil [extracellular space] -> H+ [cytosol] + Uracil [cytosol]
   Genes: WP_019586311.1

62. L-valine transport via ABC system
   ATP [cytosol] + H2O [cytosol] + L-Valine [extracellular space] -> ADP [cytosol] + H+ [cytosol] + Phosphate [cytosol] + L-Valine [cytosol]
   Genes: WP_019584897.1 and WP_019585587.1 and WP_019585588.1 and WP_019585590.1 and WP_051086920.1

63. Xylotriose ABC transport
   ATP [cytosol] + H2O [cytosol] + Xylotriose [extracellular space] -> ADP [cytosol] + H+ [cytosol] + Phosphate [cytosol] + Xylotriose [cytosol]

64. D-xylose transport via ABC system
   ATP [cytosol] + H2O [cytosol] + D-Xylose [extracellular space] -> ADP [cytosol] + H+ [cytosol] + Phosphate [cytosol] + D-Xylose [cytosol]
   Genes: WP_019584809.1 and WP_019586872.1 and WP_019586873.1

65. Xylobiose ABC transport
   ATP [cytosol] + H2O [cytosol] + Xylobiose [extracellular space] -> ADP [cytosol] + H+ [cytosol] + Phosphate [cytosol] + Xylobiose [cytosol]

66. Potassium transport via uniport (facilitated diffusion)
   Potassium [extracellular space] -> Potassium [cytosol]
   Genes: WP_019584864.1

67. NAKtr
   Potassium [cytosol] + Sodium [extracellular space] -> Sodium [cytosol] + Potassium [extracellular space]
   Genes: WP_019585720.1